CTP biosynthesis via de novo pathway in Pandoraea terrigena

Class: Pyrimidine metabolism. Proteins placed by automatic annotation (unreviewed entries).

Sub-pathway: UDP from UMP (UMPK route)
Step 1 of 1: UMP kinase (EC 2.7.4.22). Genes: pyrH (PTE31013_03354, A0A5E4WK36)
  UMP + ATP = UDP + ADP [RHEA:24400]

Sub-pathway: CTP from UDP
Step 2 of 2: CTP synthase (glutamine hydrolyzing) (EC 6.3.4.2). Genes: pyrG (PTE31013_01757, A0A5E4U5F6)
  UTP + L-glutamine + ATP + H2O = CTP + L-glutamate + ADP + phosphate + 2 H(+) [RHEA:26426]
  L-glutamine + H2O = L-glutamate + NH4(+) [RHEA:15889]
  UTP + NH4(+) + ATP = CTP + ADP + phosphate + 2 H(+) [RHEA:16597]
